# Cell wall organisation > cell wall proteins > hydroxyproline-rich glycoprotein activities > arabinogalactan-protein activities > arabinogalactan protein glycosylation > hydroxyproline O-galactosyltransferase (GALT)

Organism: Ananas comosus
Source: MapMan bin assignment (PLAZA 5.0)

Genes assigned to this bin (5):
- Aco020393
- Aco026245
- Aco026902
- LOC109718585 (hydroxyproline O-galactosyltransferase GALT2-like)
- LOC109728160 (hydroxyproline O-galactosyltransferase GALT3)

Identifier: 21.4.1.1.5.1
Parent bin: Cell wall organisation > cell wall proteins > hydroxyproline-rich glycoprotein activities > arabinogalactan-protein activities > arabinogalactan protein glycosylation
